A KEGG organism pathway
Organism: Dactylosporangium aurantiacum (Prokaryotes > Bacteria > Actinomycetota > Dactylosporangium)
Genes are placed on KEGG's reference pathway by orthology. The organism may not use every step.

Reaction sequence 1 (genes listed for only part of it)
1. GTP => Formamidopyrimidine nucleoside triphosphate. GTP + H2O <=> Formamidopyrimidine nucleoside triphosphate (R00428, EC 3.5.4.16). Catalysed by GTP cyclohydrolase IA: folE (Daura_02720).
2. Formamidopyrimidine nucleoside triphosphate => 2,5-Diaminopyrimidine nucleoside triphosphate. Formamidopyrimidine nucleoside triphosphate + H2O <=> 2,5-Diaminopyrimidine nucleoside triphosphate + Formate (R05046, EC 3.5.4.16). Catalysed by GTP cyclohydrolase IA: folE.
3. 2,5-Diaminopyrimidine nucleoside triphosphate <=> 2,5-Diamino-6-(5'-triphosphoryl-3',4'-trihydroxy-2'-oxopentyl)-amino-4-oxopyrimidine (R05048, EC 3.5.4.16). Catalysed by GTP cyclohydrolase IA: folE.
4. 2,5-Diamino-6-(5'-triphosphoryl-3',4'-trihydroxy-2'-oxopentyl)-amino-4-oxopyrimidine => 7,8-Dihydroneopterin 3'-triphosphate. 7,8-Dihydroneopterin 3'-triphosphate + H2O <=> 2,5-Diamino-6-(5'-triphosphoryl-3',4'-trihydroxy-2'-oxopentyl)-amino-4-oxopyrimidine (R04639, EC 3.5.4.16). Catalysed by GTP cyclohydrolase IA: folE.
5. 7,8-Dihydroneopterin 3'-triphosphate => Dihydroneopterin phosphate. Reaction R04638. No gene is listed for this step.
6. Dihydroneopterin phosphate => 7,8-Dihydroneopterin. Reaction R04621. No gene is listed for this step.
- Alternative to steps 5-6: 7,8-Dihydroneopterin 3'-triphosphate => 7,8-Dihydroneopterin. 7,8-Dihydroneopterin 3'-triphosphate + 3 H2O <=> 7,8-Dihydroneopterin + 3 Orthophosphate (R04620, EC 3.1.3.1). Catalysed by alkaline phosphatase D: family.
7. 7,8-Dihydroneopterin => 6-(Hydroxymethyl)-7,8-dihydropterin. 7,8-Dihydroneopterin <=> Glycolaldehyde + 6-(Hydroxymethyl)-7,8-dihydropterin (R03504, EC 4.1.2.25). Catalysed by 7,8-dihydroneopterin aldolase/epimerase/oxygenase: folB (Daura_02775).
8. 6-(Hydroxymethyl)-7,8-dihydropterin => 6-Hydroxymethyl-7,8-dihydropterin diphosphate. ATP + 6-(Hydroxymethyl)-7,8-dihydropterin <=> AMP + 6-Hydroxymethyl-7,8-dihydropterin diphosphate (R03503, EC 2.7.6.3). Catalysed by 2-amino-4-hydroxy-6-hydroxymethyldihydropteridine diphosphokinase: folK (Daura_02780).
9. From the product of step 7: 6-(Hydroxymethyl)-7,8-dihydropterin => Dihydropteroate. 6-(Hydroxymethyl)-7,8-dihydropterin + 4-Aminobenzoate <=> Dihydropteroate + H2O (R03066, EC 2.5.1.15). Catalysed by dihydropteroate synthase: folP (Daura_02770).
10. From the product of step 8: 6-Hydroxymethyl-7,8-dihydropterin diphosphate => Dihydropteroate. 6-Hydroxymethyl-7,8-dihydropterin diphosphate + 4-Aminobenzoate <=> Diphosphate + Dihydropteroate (R03067, EC 2.5.1.15). Catalysed by dihydropteroate synthase: folP.
11. Dihydropteroate => Dihydrofolate. ATP + Dihydropteroate + L-Glutamate <=> ADP + Orthophosphate + Dihydrofolate (R02237, EC 6.3.2.12, 6.3.2.17). Catalysed by dihydrofolate synthase / folylpolyglutamate synthase: Daura_45855.
12. Dihydrofolate <=> Tetrahydrofolate. Reaction R00936 or R00939. No gene is listed for this step.

Reaction sequence 2 (genes listed for only part of it)
1. GTP => (8S)-3',8-Cyclo-7,8-dihydroguanosine 5'-triphosphate. GTP + S-Adenosyl-L-methionine + Reduced acceptor <=> (8S)-3',8-Cyclo-7,8-dihydroguanosine 5'-triphosphate + 5'-Deoxyadenosine + L-Methionine + Acceptor (R09394, EC 4.1.99.22). Catalysed by GTP 3',8-cyclase: moaA (Daura_51150).
2. (8S)-3',8-Cyclo-7,8-dihydroguanosine 5'-triphosphate => Precursor Z. (8S)-3',8-Cyclo-7,8-dihydroguanosine 5'-triphosphate + H2O <=> Precursor Z + Diphosphate (R11372, EC 4.6.1.17). Catalysed by cyclic pyranopterin monophosphate synthase: moaC (Daura_51225).
3. Precursor Z => Molybdopterin. Precursor Z + 2 Thiocarboxy-[sulfur-carrier protein] <=> Molybdopterin + 2 Sulfur-carrier protein (R09395, EC 2.8.1.12). Catalysed by molybdopterin synthase catalytic subunit: Daura_51210.
4. Molybdopterin => Adenylated molybdopterin. Reaction R09726. No gene is listed for this step.
5. Adenylated molybdopterin => Molybdoenzyme molybdenum cofactor. Adenylated molybdopterin + Molybdate <=> Molybdoenzyme molybdenum cofactor + AMP + H2O (R09735, EC 2.10.1.1). Catalysed by molybdopterin molybdotransferase: Daura_03800, Daura_51215.

Further reactions
- GTP => 2,5-Diamino-6-(5-phospho-D-ribosylamino)pyrimidin-4(3H)-one. GTP + 4 H2O <=> Formate + 2,5-Diamino-6-(5-phospho-D-ribosylamino)pyrimidin-4(3H)-one + 2 Orthophosphate (R00425, EC 3.5.4.25). Catalysed by GTP cyclohydrolase II: Daura_23810, Daura_33405; 3,4-dihydroxy 2-butanone 4-phosphate synthase / GTP cyclohydrolase II: Daura_40640.
- 7,8-Dihydroneopterin => 7,8-Dihydroxanthopterin. 7,8-Dihydroneopterin + Oxygen <=> 7,8-Dihydroxanthopterin + Formate + Glycolaldehyde (R11037, EC 1.13.11.81). Catalysed by 7,8-dihydroneopterin aldolase/epimerase/oxygenase: folB.
- 7,8-Dihydroneopterin <=> 7,8-Dihydromonapterin (R11073, EC 5.1.99.8). Catalysed by 7,8-dihydroneopterin aldolase/epimerase/oxygenase: folB.
- Tetrahydrofolate <=> THF-L-glutamate. ATP + Tetrahydrofolate + L-Glutamate <=> ADP + Orthophosphate + THF-L-glutamate (R00942, EC 6.3.2.17). Catalysed by dihydrofolate synthase / folylpolyglutamate synthase: Daura_45855.
- 4a-Hydroxytetrahydrobiopterin => Dihydrobiopterin. 4a-Hydroxytetrahydrobiopterin <=> Dihydrobiopterin + H2O (R04734, EC 4.2.1.96). Catalysed by 4a-hydroxytetrahydrobiopterin dehydratase: Daura_04875, Daura_38590.
- Chorismate => 4-Amino-4-deoxychorismate. Chorismate + L-Glutamine <=> 4-Amino-4-deoxychorismate + L-Glutamate (R01716, EC 2.6.1.85). Catalysed by para-aminobenzoate synthetase component II: Daura_00325.
- THF-polyglutamate <=> THF-polyglutamate. ATP + THF-polyglutamate(n) + L-Glutamate <=> ADP + Orthophosphate + THF-polyglutamate(n+1) (R04241, EC 6.3.2.17). Catalysed by dihydrofolate synthase / folylpolyglutamate synthase: Daura_45855.

Other genes on the map
- Daura_05600: alkaline phosphatase
- [EC:3.1.3.1]
- Daura_30815: alkaline phosphatase

Name of this pathway: Folate biosynthesis - Dactylosporangium aurantiacum
KEGG pathway daur00790
Class: Metabolism > Metabolism of cofactors and vitamins
